Chrd
Organism: Mus musculus (translated from human by orthology)
Evidence: text mining, prediction, high-throughput screens or automatic expansion of pathway diagrams; not curated as such by hand
Identifier: A6H5Z6

Text-mined or predicted regulation:
1. Creb1 (Cyclic AMP-responsive element-binding protein 1) induces transcription of Chrd [GEREDB; PMID 18675264]
2. Gsc (Homeobox protein goosecoid) induces transcription of Chrd [GEREDB; PMID 10480362]
3. Lhx1 (LIM/homeobox protein Lhx1) induces transcription of Chrd [GEREDB; PMID 19439497]
4. Neurog1 (Neurogenin-1) represses transcription of Chrd [GEREDB; PMID 12975341]
5. Prdm1 (PR domain zinc finger protein 1) represses transcription of Chrd [GEREDB; PMID 15623803]
6. Smad7 (SMAD family member 7) induces transcription of Chrd [GEREDB; PMID 18359614]
7. Transcription factors without a cited paper, each regulates transcription of Chrd: Mbd2 [ReMap, DoRothEA confidence D]; Tfap2c [PAZAR, DoRothEA confidence D]; Znf263 [HOCOMOCO, PAZAR, DoRothEA confidence C]